MKRN2: predicted functional interactions
Reactome functional interaction network. Organism: Homo sapiens.

MKRN2 has a predicted functional interaction (classifier score) with DCAF4 (0.91), FBXO10 (0.88), MKRN1 (0.91), MKRN3 (0.91), RBCK1 (0.91), UBA1 (0.91), UBE2D4 (0.93).